Organism: Hydrogenibacillus N12, genome GCF_019645935.1 (Bacilli); 7 of 9 orthologous groups of one pathway present.

- FolE, GTP cyclohydrolase I (COG0302; EC 3.5.4.16): K2M58_RS08415 (WP_220677198.1, 190 aa)
  GTP + H2O = 7,8-dihydroneopterin 3'-triphosphate + formate + H(+)
- NIF3, GTP cyclohydrolase II (COG0327; EC 3.5.4.16): K2M58_RS07745 (WP_220677089.1, 410 aa)
  GTP + H2O = 7,8-dihydroneopterin 3'-triphosphate + formate + H(+)
- FolB, Dihydroneopterin aldolase (COG1539; EC 4.1.2.25): K2M58_RS08545 (WP_252393424.1, 132 aa)
  7,8-dihydroneopterin = 6-hydroxymethyl-7,8-dihydropterin + glycolaldehyde
- FolK, 7,8-dihydro-6-hydroxymethylpterin-pyrophosphokinase (COG0801; EC 2.7.6.3): K2M58_RS00385 (WP_220677856.1, 165 aa)
  6-hydroxymethyl-7,8-dihydropterin + ATP = (7,8-dihydropterin-6-yl)methyl diphosphate + AMP + H(+)
- FolP, Dihydropteroate synthase (COG0294; EC 2.5.1.15): K2M58_RS00380 (WP_220678733.1, 296 aa)
  (7,8-dihydropterin-6-yl)methyl diphosphate + 4-aminobenzoate = 7,8-dihydropteroate + diphosphate
- FolC, Folylpolyglutamate synthase/Dihydrofolate synthase (COG0285; EC 6.3.2.12;EC 6.3.2.17): K2M58_RS03870 (WP_220678361.1, 502 aa), K2M58_RS04935 (WP_252393596.1, 470 aa)
  7,8-dihydropteroate + L-glutamate + ATP = 7,8-dihydrofolate + ADP + phosphate + H(+); (6S)-5,6,7,8-tetrahydrofolyl-(gamma-L-Glu)(n) + L-glutamate + ATP = (6S)-5,6,7,8-tetrahydrofolyl-(gamma-L-Glu)(n+1) + ADP + phosphate + H(+)
- FolA, Dihydrofolate reductase (COG0262; EC 1.5.1.3): K2M58_RS08895 (WP_220677272.1, 174 aa)
  (6S)-5,6,7,8-tetrahydrofolate + NADP(+) = 7,8-dihydrofolate + NADPH + H(+)
Not found in this genome: FolE2 (COG1469), PhoA (COG1785)

Pathway or system: Folate biosynthesis.
